Organism: Leptobrachium leishanense. Proteins placed by automatic annotation (unreviewed entries).

Sub-pathway: S-methyl-5-thio-alpha-D-ribose 1-phosphate from S-methyl-5'-thioadenosine (phosphorylase route)
Step 1 of 1: S-methyl-5'-thioadenosine phosphorylase (EC 2.4.2.28). Genes: MTAP (A0A8C5LL44)
  S-methyl-5'-thioadenosine + phosphate = 5-(methylsulfanyl)-alpha-D-ribose 1-phosphate + adenine [RHEA:11852]

Sub-pathway: L-methionine from S-methyl-5-thio-alpha-D-ribose 1-phosphate
Step 1 of 6: S-methyl-5-thioribose-1-phosphate isomerase (EC 5.3.1.23). Genes: MRI1 (A0A8C5MT70)
  5-(methylsulfanyl)-alpha-D-ribose 1-phosphate = 5-(methylsulfanyl)-D-ribulose 1-phosphate [RHEA:19989]
Step 2 of 6: methylthioribulose 1-phosphate dehydratase (EC 4.2.1.109). Genes: APIP (A0A8C5MQU0)
  5-(methylsulfanyl)-D-ribulose 1-phosphate = 5-methylsulfanyl-2,3-dioxopentyl phosphate + H2O [RHEA:15549]
Step 3 of 6: acireductone synthase (EC 3.1.3.77). Genes: ENOPH1 (A0A8C5MDL2)
  5-methylsulfanyl-2,3-dioxopentyl phosphate + H2O = 1,2-dihydroxy-5-(methylsulfanyl)pent-1-en-3-one + phosphate [RHEA:21700]
Step 5 of 6: acireductone dioxygenase (Ni(2+)-requiring) (EC 1.13.11.53); acireductone dioxygenase (Fe(2+)-requiring) (EC 1.13.11.54). Genes: ADI1 (A0A8C5QK59)
  1,2-dihydroxy-5-(methylsulfanyl)pent-1-en-3-one + O2 = 3-(methylsulfanyl)propanoate + CO + formate + 2 H(+) [RHEA:14161]
  1,2-dihydroxy-5-(methylsulfanyl)pent-1-en-3-one + O2 = 4-methylsulfanyl-2-oxobutanoate + formate + 2 H(+) [RHEA:24504]
Step 5 of 6: acireductone dioxygenase (Fe(2+)-requiring) (EC 1.13.11.54); acireductone dioxygenase (Ni(2+)-requiring) (EC 1.13.11.53). Genes: ADI1 (A0A8C5QIH6)
  1,2-dihydroxy-5-(methylsulfanyl)pent-1-en-3-one + O2 = 4-methylsulfanyl-2-oxobutanoate + formate + 2 H(+) [RHEA:24504]
  1,2-dihydroxy-5-(methylsulfanyl)pent-1-en-3-one + O2 = 3-(methylsulfanyl)propanoate + CO + formate + 2 H(+) [RHEA:14161]

Pathway: L-methionine biosynthesis via salvage pathway (amino-acid biosynthesis) in Leptobrachium leishanense.
